Pathway: O-Antigen nucleotide sugar biosynthesis - Chryseobacterium cucumeris
KEGG pathway ccuc00541
Organism: Chryseobacterium cucumeris (Prokaryotes > Bacteria > Bacteroidota > Chryseobacterium)
Derived from the reference map by orthology, which does not show that the pathway is active here.
Only part of this genome's gene assignments is listed here.
Class: Metabolism > Glycan biosynthesis and metabolism

## dTDP-L-Rha biosynthesis, Glc-1P => dTDP-L-Rha (module M00793, complete in this genome)
(1) D-Glucose 1-phosphate => dTDP-glucose. dTTP + D-Glucose 1-phosphate <=> Diphosphate + dTDP-glucose (R02328, EC 2.7.7.24). Catalysed by glucose-1-phosphate thymidylyltransferase: JNG87_19130.
(2) dTDP-glucose => dTDP-4-oxo-6-deoxy-D-glucose. dTDP-glucose <=> dTDP-4-oxo-6-deoxy-D-glucose + H2O (R06513, EC 4.2.1.46). Catalysed by dTDP-glucose 4,6-dehydratase: rfbB (JNG87_03220).
(3) dTDP-4-oxo-6-deoxy-D-glucose <=> dTDP-4-dehydro-beta-L-rhamnose (R06514, EC 5.1.3.13). Catalysed by dTDP-4-dehydrorhamnose 3,5-epimerase: rfbC (JNG87_00195).
(4) dTDP-4-dehydro-beta-L-rhamnose => dTDP-L-rhamnose. dTDP-L-rhamnose + NADP+ <=> dTDP-4-dehydro-beta-L-rhamnose + NADPH + H+ (R02777, EC 1.1.1.133). Catalysed by dTDP-4-dehydrorhamnose reductase: rfbD (JNG87_16990).

## CMP-KDO biosynthesis, ribulose-5P => CMP-KDO (module M00063, complete in this genome)
(1) D-Ribulose 5-phosphate <=> D-Arabinose 5-phosphate. Reaction R01530.
(2) D-Arabinose 5-phosphate => 3-Deoxy-D-manno-octulosonate 8-phosphate. 3-Deoxy-D-manno-octulosonate 8-phosphate + Orthophosphate <=> Phosphoenolpyruvate + D-Arabinose 5-phosphate + H2O (R03254, EC 2.5.1.55). Catalysed by 2-dehydro-3-deoxyphosphooctonate aldolase (KDO 8-P synthase): kdsA (JNG87_19870).
(3) 3-Deoxy-D-manno-octulosonate 8-phosphate => 3-Deoxy-D-manno-octulosonate. Reaction R03350.
(4) 3-Deoxy-D-manno-octulosonate => CMP-3-deoxy-D-manno-octulosonate. CTP + 3-Deoxy-D-manno-octulosonate <=> Diphosphate + CMP-3-deoxy-D-manno-octulosonate (R03351, EC 2.7.7.38). Catalysed by 3-deoxy-manno-octulosonate cytidylyltransferase (CMP-KDO synthetase): kdsB (JNG87_19965).

## Further reactions
- UDP-2-acetamido-2,6-dideoxy-beta-L-talose <=> UDP-N-acetyl-beta-L-fucosamine (R10676, EC 5.1.3.28). Catalysed by UDP-N-acetyl-L-fucosamine synthase: wecB (JNG87_00225).

## Modules complete in this genome
- CMP-KDO biosynthesis, ribulose-5P => CMP-KDO (M00063)
- dTDP-L-Rha biosynthesis, Glc-1P => dTDP-L-Rha (M00793)
